One subsystem of EMBL GEMs Micromonospora echinospora DSM 43816, a genome-scale metabolic model of Micromonospora echinospora DSM 43816: 5 reactions and 9 genes.
The model file names no subsystems; reactions are grouped by the subsystem or pathway that their identifiers have in BiGG, VMH, KEGG or MetaCyc, so a group may be only a fragment of its pathway.

1. Fumarate reductase / succinate dehydrogenase (irreversible) (periplasmic, membrane potential dissipating)
   Menaquinone 8 [cytosol] + Succinate [cytosol] + 2 H+ [periplasm] => Fumarate [cytosol] + 2 H+ [cytosol] + Menaquinol 8 [cytosol]
   Genes: WP_088979818.1 and WP_088979819.1 and WP_088979820.1

2. Gamma-hydroxybutyrate dehydrogenase (NADPH), EC 1.1.1.-, 1.1.1.
   H+ + Nicotinamide adenine dinucleotide phosphate - reduced + Succinic semialdehyde <=> Gamma-hydroxybutyrate + Nicotinamide adenine dinucleotide phosphate  (cytosol)
   Genes: WP_088985093.1

3. Isobutyryl-CoA mutase, EC 5.4.99.13
   Butanoyl-CoA <=> Isobutyryl-CoA  (cytosol)
   Genes: WP_088980717.1 and WP_088982141.1

4. Inositol 2-dehydrogenase, EC 1.1.1.18
   Myo-Inositol + Nicotinamide adenine dinucleotide => H+ + Nicotinamide adenine dinucleotide - reduced + 2-Inosose  (cytosol)
   Genes: WP_088979867.1 or WP_088984604.1

5. Pyruvate,phosphate dikinase., EC 2.7.9.1
   ATP + Phosphate + Pyruvate => AMP + H+ + Phosphoenolpyruvate + Diphosphate  (cytosol)
   Genes: WP_088985612.1

Genes: WP_088979818.1, WP_088979819.1, WP_088979820.1, WP_088985093.1, WP_088980717.1, WP_088982141.1, WP_088979867.1, WP_088984604.1, WP_088985612.1

Subsystem: Central Metabolism